S-adenosyl-L-methionine biosynthesis in Thermus arciformis

Class: Amino-acid biosynthesis. Proteins placed by automatic annotation (unreviewed entries).

Sub-pathway: S-adenosyl-L-methionine from L-methionine
Step 1 of 1: methionine adenosyltransferase (EC 2.5.1.6). Genes: metK (SAMN04488243_14218, A0A1G7K9U6)
  L-methionine + ATP + H2O = S-adenosyl-L-methionine + phosphate + diphosphate [RHEA:21080]
